EMBL GEMs Winogradskyella psychrotolerans RS 3: Nucleotides and nucleic acids
Organism: Winogradskyella psychrotolerans RS 3
4 reactions and 3 genes.
The model file names no subsystems; reactions are grouped by the subsystem or pathway that their identifiers have in BiGG, VMH, KEGG or MetaCyc, so a group may be only a fragment of its pathway.

1. 3  nucleotidase  3  UMP, EC 3.1.3.6
   H2O + 3'-UMP => Phosphate + Uridine  (cytosol)
   Genes: WP_020896014.1

2. Deoxycytidine kinase, EC 2.7.1.145, 2.7.1.213, 2.7.1.74
   ATP + Deoxycytidine => ADP + DCMP + H+  (cytosol)
   Genes: WP_020895516.1

3. Phosphoribosylaminoimidazole synthetase, EC 6.3.3.1
   ATP + 2-(Formamido)-N1-(5-phospho-D-ribosyl)acetamidine => ADP + 5-amino-1-(5-phospho-D-ribosyl)imidazole + H+ + Phosphate  (cytosol)
   Genes: WP_020895411.1

4. Uricase, EC 1.7.3.3
   2 H2O + O2 + Urate => Allantoin + CO2 + Hydrogen peroxide  (cytosol)

Genes: WP_020896014.1, WP_020895516.1, WP_020895411.1